# Fructose and mannose metabolism - Malacoplasma iowae
KEGG pathway miw00051
Organism: Malacoplasma iowae (Prokaryotes > Bacteria > Mycoplasmatota > Malacoplasma)
Projected from a reference pathway through KEGG orthologs, so not all of it need apply to this organism.
Class: Metabolism > Carbohydrate metabolism

GDP-Man biosynthesis, Fru-6P => GDP-Man (module M01000, partly present)
Step 1: D-Fructose 6-phosphate <=> D-Mannose 6-phosphate. D-Mannose 6-phosphate <=> D-Fructose 6-phosphate (R00772, EC 5.3.1.8). Catalysed by mannose-6-phosphate isomerase: EER00_00765.
Step 2: D-Mannose 6-phosphate <=> D-Mannose 1-phosphate (R01818, EC 5.4.2.8). Catalysed by phosphomannomutase: EER00_04235.
Step 3: D-Mannose 1-phosphate => GDP-mannose. Reaction R00885. No gene is listed for this step.

Further reactions
* D-Fructose 6-phosphate => D-Fructose 1,6-bisphosphate. ATP + D-Fructose 6-phosphate <=> ADP + D-Fructose 1,6-bisphosphate (R00756, EC 2.7.1.11). Catalysed by 6-phosphofructokinase 1: EER00_04905.
* D-Fructose 1,6-bisphosphate <=> D-Glyceraldehyde 3-phosphate. D-Fructose 1,6-bisphosphate <=> Glycerone phosphate + D-Glyceraldehyde 3-phosphate (R01068, EC 4.1.2.13). Catalysed by fructose-bisphosphate aldolase, class II: fba (EER00_03430).
* D-Glyceraldehyde 3-phosphate <=> Glycerone phosphate (R01015, EC 5.3.1.1). Catalysed by triosephosphate isomerase (TIM): EER00_03555, tpiA (EER00_04280).
* D-Fructose 1-phosphate <=> Glycerone phosphate + D-Glyceraldehyde (R02568, EC 4.1.2.13). Catalysed by fructose-bisphosphate aldolase, class II: fba.
* D-Fructose 1-phosphate => D-Fructose 1,6-bisphosphate. ATP + D-Fructose 1-phosphate <=> ADP + D-Fructose 1,6-bisphosphate (R13203, EC 2.7.1.56). Catalysed by 1-phosphofructokinase: EER00_01160.
* D-Fructose => D-Fructose 1-phosphate. Protein N(pi)-phospho-L-histidine + D-Fructose <=> Protein histidine + D-Fructose 1-phosphate (R03232, EC 2.7.1.202). Catalysed by fructose PTS system EIIBC or EIIC component: EER00_01165.
* D-Allose 6-phosphate <=> D-Allulose 6-phosphate (R09030, EC 5.3.1.6). Catalysed by ribose 5-phosphate isomerase B: EER00_04990.
* D-Mannitol 1-phosphate <=> D-Fructose 6-phosphate. D-Mannitol 1-phosphate + NAD+ <=> D-Fructose 6-phosphate + NADH + H+ (R00758, EC 1.1.1.17). Catalysed by mannitol-1-phosphate 5-dehydrogenase: EER00_00105.
* Mannitol => D-Mannitol 1-phosphate. Protein N(pi)-phospho-L-histidine + Mannitol <=> Protein histidine + D-Mannitol 1-phosphate (R02704, EC 2.7.1.197). Catalysed by mannitol PTS system EIIA component: EER00_00100; mannitol PTS system EIICBA or EIICB component: EER00_03050.
